Pathway: Riboflavin metabolism - Cysteiniphilum sp. QT6929
KEGG pathway cys00740
Organism: Cysteiniphilum sp. QT6929 (Prokaryotes > Bacteria > other Gammaproteobacteria > Cysteiniphilum)
Projected from a reference pathway through KEGG orthologs, so not all of it need apply to this organism.
Class: Metabolism > Metabolism of cofactors and vitamins

## Riboflavin biosynthesis, plants and bacteria, GTP => riboflavin/FMN/FAD (module M00125, partly present)
1) GTP => 2,5-Diamino-6-(5-phospho-D-ribosylamino)pyrimidin-4(3H)-one. GTP + 4 H2O <=> Formate + 2,5-Diamino-6-(5-phospho-D-ribosylamino)pyrimidin-4(3H)-one + 2 Orthophosphate (R00425, EC 3.5.4.25). Catalysed by GTP cyclohydrolase II: ribA (NYP54_01425); 3,4-dihydroxy 2-butanone 4-phosphate synthase / GTP cyclohydrolase II: ribB (NYP54_04560).
2) 2,5-Diamino-6-(5-phospho-D-ribosylamino)pyrimidin-4(3H)-one => 5-Amino-6-(5'-phosphoribosylamino)uracil. 2,5-Diamino-6-(5-phospho-D-ribosylamino)pyrimidin-4(3H)-one + H2O <=> 5-Amino-6-(5'-phosphoribosylamino)uracil + Ammonia (R03459, EC 3.5.4.26). Catalysed by diaminohydroxyphosphoribosylaminopyrimidine deaminase / 5-amino-6-(5-phosphoribosylamino)uracil reductase: ribD (NYP54_01435), ribD (NYP54_04570).
3) 5-Amino-6-(5'-phosphoribosylamino)uracil => 5-Amino-6-(5'-phospho-D-ribitylamino)uracil. 5-Amino-6-(5'-phospho-D-ribitylamino)uracil + NADP+ <=> 5-Amino-6-(5'-phosphoribosylamino)uracil + NADPH + H+ (R03458, EC 1.1.1.193). Catalysed by diaminohydroxyphosphoribosylaminopyrimidine deaminase / 5-amino-6-(5-phosphoribosylamino)uracil reductase: ribD.
4) 5-Amino-6-(5'-phospho-D-ribitylamino)uracil => 5-Amino-6-(1-D-ribitylamino)uracil. Reaction R07280. No gene is listed for this step.
5) New starting compound: D-Ribulose 5-phosphate => L-3,4-Dihydroxybutan-2-one 4-phosphate. D-Ribulose 5-phosphate <=> L-3,4-Dihydroxybutan-2-one 4-phosphate + Formate (R07281, EC 4.1.99.12). Catalysed by 3,4-dihydroxy 2-butanone 4-phosphate synthase / GTP cyclohydrolase II: ribB.
6) 5-Amino-6-(1-D-ribitylamino)uracil + L-3,4-Dihydroxybutan-2-one 4-phosphate => 6,7-Dimethyl-8-(D-ribityl)lumazine. 5-Amino-6-(1-D-ribitylamino)uracil + L-3,4-Dihydroxybutan-2-one 4-phosphate <=> 6,7-Dimethyl-8-(D-ribityl)lumazine + 2 H2O + Orthophosphate (R04457, EC 2.5.1.78). Catalysed by 6,7-dimethyl-8-ribityllumazine synthase: ribH (NYP54_04555).
7) 6,7-Dimethyl-8-(D-ribityl)lumazine => Riboflavin. 2 6,7-Dimethyl-8-(D-ribityl)lumazine <=> Riboflavin + 5-Amino-6-(1-D-ribitylamino)uracil (R00066, EC 2.5.1.9). Catalysed by riboflavin synthase: NYP54_04565.
8) Riboflavin => FMN. ATP + Riboflavin <=> ADP + FMN (R00549, EC 2.7.1.26). Catalysed by riboflavin kinase / FMN adenylyltransferase: ribF (NYP54_04525).
9) FMN => FAD. ATP + FMN <=> Diphosphate + FAD (R00161, EC 2.7.7.2). Catalysed by riboflavin kinase / FMN adenylyltransferase: ribF.

## Further reactions
- FMN => Riboflavin. FMN + H2O <=> Riboflavin + Orthophosphate (R00548, EC 3.1.3.2). Catalysed by acid phosphatase (class B): aphA (NYP54_05040).
- Dimethylallyl phosphate + Reduced FMN => Prenylated FMNH2. Dimethylallyl phosphate + Reduced FMN <=> Prenylated FMNH2 + Orthophosphate (R11225, EC 2.5.1.129). Catalysed by flavin prenyltransferase: NYP54_02805.
